A KEGG organism pathway
Organism: Candidatus Amoebophilus asiaticus (Prokaryotes > Bacteria > Bacteroidota > Amoebophilus)
The steps and any description are KEGG's general ones. This genome's genes are matched to them by orthology.

## Interactions and regulation (reference wiring, genes placed by orthology)
  Lipoprotein is linked to the complex of Aasi_0759 [lolD] + Aasi_0074 [lolC_E_F]/Aasi_0365 [lolC_E_F] (relation type not given).
  Lipopolysaccharide is linked to the complex of Aasi_1421 [lptB] + Aasi_0027 [lptG] + Aasi_0011 [lptF] (relation type not given).
  Phospholipid is linked to the complex of Aasi_1029 [mlaF] + Aasi_1030 [mlaE] + Aasi_0638 [mlaD] (relation type not given).
  Zinc cation/Manganese/Fe2+ is linked to the complex of Aasi_1033 [troB] + Aasi_0627 [troD] + Aasi_1031 [troC] + Aasi_1794 [troA] (relation type not given).
  Biotin is linked to Aasi_1496 [bioY] (relation type not given).
  Biotin is linked to Aasi_1496 [bioY] (relation type not given).

## Genes
  Aasi_0638: hypothetical protein [K02067]
  Aasi_1030: hypothetical protein [K02066]
  Aasi_1029: hypothetical protein [K02065]
  Aasi_1794: hypothetical protein [K11707]
  Aasi_1031: hypothetical protein [K11708]
  Aasi_0627: hypothetical protein [K11709]
  Aasi_1033: hypothetical protein [K11710; EC 7.2.2.5]
  Aasi_1496: hypothetical protein [K03523]
  Aasi_0074: protein of unknown function DUF214 [K09808]
  Aasi_0365: hypothetical protein [K09808]
  Aasi_0759: hypothetical protein [K09810; EC 7.6.2.-]
  Aasi_0011: permease YjgP/YjgQ family protein [K07091]
  Aasi_0027: permease YjgP/YjgQ family protein [K11720]
  Aasi_1421: hypothetical protein [K06861; EC 7.5.2.5]
  Aasi_0390: hypothetical protein [K09811]
  Aasi_1353: hypothetical protein [K09812]
  Aasi_0351: hypothetical protein [K11085; EC 7.5.2.6]
  Aasi_0505: hypothetical protein [K18889]
  Aasi_0047: ABC transporter related [K18890]

This pathway is ABC transporters - Candidatus Amoebophilus asiaticus.
KEGG pathway aas02010
Class: Environmental Information Processing > Membrane transport
